Aeromonas_bestiarum_S24_bc24_testmultiplegenomes (TheMEMOLab/SalmonMicrobialGenomeAtlas_SMGA): Thiamine metabolism
Organism: Aeromonas bestiarum
7 reactions and 4 genes.

- 5-amino-1-(5-phospho-D-ribosyl)imidazole + H2O + NAD+ -> 4-Amino-2-methyl-5-phosphomethylpyrimidine + 2 Formate + 3 H+ + NADH in the cytosol. 4-amino-2-methyl-5-phosphomethylpyrimidine synthetase, encoded by Aeromonas_bestiarum_S24_bc24__testmultiplegenomes.RAST.CDS.261.
- 4-Amino-2-methyl-5-phosphomethylpyrimidine + ATP -> 2-Methyl-4-amino-5-hydroxymethylpyrimidine diphosphate + ADP in the cytosol. phosphomethylpyrimidine kinase (EC 2.7.4.7), encoded by Aeromonas_bestiarum_S24_bc24__testmultiplegenomes.RAST.CDS.260.
- 2-Methyl-4-amino-5-hydroxymethylpyrimidine diphosphate + 4-Methyl-5-(2-phosphoethyl)-thiazole + H+ -> Diphosphate + Thiamin monophosphate in the cytosol. thiamine-phosphate diphosphorylase (EC 2.5.1.3), encoded by Aeromonas_bestiarum_S24_bc24__testmultiplegenomes.RAST.CDS.260.
- ATP + Thiamin monophosphate -> ADP + Thiamine diphosphate in the cytosol. thiamine-phosphate kinase (EC 2.7.4.16), encoded by Aeromonas_bestiarum_S24_bc24__testmultiplegenomes.RAST.CDS.1676.
- 5-amino-1-(5-phospho-D-ribosyl)imidazole + S-Adenosyl-L-methionine -> 4-Amino-2-methyl-5-phosphomethylpyrimidine + carbon monoxide + 5-Deoxyadenosine + Formate + 2 H+ + L-methionine in the cytosol. 4-amino-2-methyl-5-phosphomethylpyrimidine synthetase, encoded by Aeromonas_bestiarum_S24_bc24__testmultiplegenomes.RAST.CDS.261.
- 4-Amino-5-hydroxymethyl-2-methylpyrimidine + ATP -> 4-Amino-2-methyl-5-phosphomethylpyrimidine + ADP + H+ in the cytosol. hydroxymethylpyrimidine kinase (ATP) (EC 2.7.1.49), encoded by Aeromonas_bestiarum_S24_bc24__testmultiplegenomes.RAST.CDS.260.
- ATP + Thiamin -> ADP + H+ + Thiamin monophosphate in the cytosol. thiamine kinase (EC 2.7.1.89), encoded by Aeromonas_bestiarum_S24_bc24__testmultiplegenomes.RAST.CDS.2472.